Siroheme biosynthesis in Pseudoduganella ginsengisoli

Class: Porphyrin-containing compound metabolism. Proteins placed by automatic annotation (unreviewed entries).

Other members. Genes: cobA (GM668_03755, A0A6L6PVC9), cobA (GM668_27075, A0A6L6Q824)
